Organism: Sterrhoptilus dennistouni. Proteins placed by automatic annotation (unreviewed entries).

Sub-pathway: L-glutamate 5-semialdehyde from L-glutamate
Step 2 of 2: glutamate-5-semialdehyde dehydrogenase (EC 1.2.1.41); glutamate 5-kinase (EC 2.7.2.11). Genes: Aldh18a1 (STEDEN_R10884, A0A7K9RR89)
  L-glutamate 5-semialdehyde + phosphate + NADP(+) = L-glutamyl 5-phosphate + NADPH + H(+) [RHEA:19541]
  L-glutamate + ATP = L-glutamyl 5-phosphate + ADP [RHEA:14877]

Sub-pathway: L-glutamate 5-semialdehyde from L-ornithine
Step 1 of 1: ornithine aminotransferase (EC 2.6.1.13). Genes: Oat (STEDEN_R03596, A0A7K9SCG6)
  a 2-oxocarboxylate + L-ornithine = L-glutamate 5-semialdehyde + an L-alpha-amino acid [RHEA:13877]
  L-ornithine + 2-oxoglutarate = L-glutamate 5-semialdehyde + L-glutamate [RHEA:25160]

Sub-pathway: L-proline from L-glutamate 5-semialdehyde
Step 1 of 1: pyrroline-5-carboxylate reductase (EC 1.5.1.2). Genes: Pycr2 (STEDEN_R04681, A0A7K9RBA5), Pycr3 (STEDEN_R11597, A0A7K9RQ88)
  L-proline + NAD(+) = (S)-1-pyrroline-5-carboxylate + NADH + 2 H(+) [RHEA:14105]
  L-proline + NADP(+) = (S)-1-pyrroline-5-carboxylate + NADPH + 2 H(+) [RHEA:14109]

Pathway: L-proline biosynthesis (amino-acid biosynthesis) in Sterrhoptilus dennistouni.
